Quinolate metabolism in Amphiprion ocellaris

Class: Secondary metabolite metabolism. Proteins placed by automatic annotation (unreviewed entries).

Member: aminocarboxymuconate-semialdehyde decarboxylase (EC 4.1.1.45). Genes: ACMSD (A0A3Q1CES7)
  (2Z,4Z)-2-amino-3-carboxymuconate 6-semialdehyde + H(+) = 2-aminomuconate 6-semialdehyde + CO2 [RHEA:16557]
